DTTP biosynthesis in Actinacidiphila glaucinigra

Class: Pyrimidine metabolism. Proteins placed by automatic annotation (unreviewed entries).

Member: thymidylate synthase (FAD) (EC 2.1.1.148). Genes: thyX (SAMN05216252_106223, A0A239EYN8), thyX (SAMN05216252_13851, A0A239NJG4)
  dUMP + (6R)-5,10-methylene-5,6,7,8-tetrahydrofolate + NADPH + H(+) = dTMP + (6S)-5,6,7,8-tetrahydrofolate + NADP(+) [RHEA:29043]
